Cellular respiration > glycolysis > cytosolic glycolysis > glyceraldehyde 3-phosphate dehydrogenase activities > NADP-dependent glyceraldehyde 3-phosphate dehydrogenase
Oryza sativa ssp. japonica, MapMan bin assignment (PLAZA 5.0)

Identifier: 2.1.1.4.2
Parent bin: Cellular respiration > glycolysis > cytosolic glycolysis > glyceraldehyde 3-phosphate dehydrogenase activities

Genes assigned to this bin (1):
- LOC4345685 (NADP-dependent glyceraldehyde-3-phosphate dehydrogenase)
